Pyridoxal 5'-phosphate salvage in Rubellimicrobium roseum

Class: Cofactor metabolism. Proteins placed by automatic annotation (unreviewed entries).

Sub-pathway: pyridoxal 5'-phosphate from pyridoxine 5'-phosphate
Step 1 of 1: pyridoxal 5'-phosphate synthase (EC 1.4.3.5). Genes: pdxH (FHG71_21955, A0A5C4N877)
  pyridoxine 5'-phosphate + O2 = pyridoxal 5'-phosphate + H2O2 [RHEA:15149]
  pyridoxamine 5'-phosphate + O2 + H2O = pyridoxal 5'-phosphate + H2O2 + NH4(+) [RHEA:15817]
